Polypeptide chain elongation in Paracoccus subflavus

Class: Protein biosynthesis. Proteins placed by automatic annotation (unreviewed entries).

Other members. Genes: efp (EYE42_13705, A0A4Q9G3F1)
